Organism: Homo sapiens

Components:
LDHA (L-lactate dehydrogenase A chain, UniProt P00338)
LDHB (L-lactate dehydrogenase B chain, UniProt P07195)
LDHC (L-lactate dehydrogenase C chain, UniProt P07864)
LDHAL6A (L-lactate dehydrogenase A-like 6A, UniProt Q6ZMR3)
FAABTP (Transmembrane protein 19, UniProt Q96HH6)
SLC24A3 (Sodium/potassium/calcium exchanger 3, UniProt Q9HC58)

hu.MAP: huMAP3_12061.1
Evidence: machine learning method evidence used in automatic assertion (ECO:0008004)

Complex: Predicted complex FAABTP-LDHA-LDHAL6A-LDHB and others
Complex Portal accession: CPX-12096